Organism: Enterococcus rivorum. Proteins placed by automatic annotation (unreviewed entries).

Member: aldose 1-epimerase (EC 5.1.3.3). Genes: BCR26_01535 (A0A1E5KZ27), BCR26_07645 (A0A1E5L198)
  alpha-D-glucose = beta-D-glucose [RHEA:10264]

Pathway: hexose metabolism (carbohydrate metabolism) in Enterococcus rivorum.
